A KEGG organism pathway
Organism: Rhodoferax ferrireducens (Prokaryotes > Bacteria > Betaproteobacteria > Rhodoferax)
The steps and any description are KEGG's general ones. This genome's genes are matched to them by orthology.

## Reactions
* L-Tryptophan => Indole. L-Tryptophan + H2O <=> Indole + Pyruvate + Ammonia (R00673, EC 4.1.99.1). Catalysed by tryptophanase: Rfer_2475.
* Indolepyruvate => Indole-3-acetaldehyde. Indolepyruvate <=> Indole-3-acetaldehyde + CO2 (R01974, EC 4.1.1.74). Catalysed by indolepyruvate decarboxylase: Rfer_0518.
* Indole-3-acetaldehyde => Indole-3-acetate. Indole-3-acetaldehyde + NAD+ + H2O <=> Indole-3-acetate + NADH + H+ (R02678, EC 1.2.1.3). Catalysed by aldehyde dehydrogenase (NAD+): Rfer_1025, Rfer_3585, Rfer_0986.
* 2-Oxoadipate => Glutaryl-CoA. 2-Oxoadipate + CoA + NAD+ <=> Glutaryl-CoA + CO2 + NADH + H+ (R01933, EC 1.2.1.-). Catalysed by dihydrolipoyl dehydrogenase: Rfer_2214, Rfer_2319, Rfer_0181; 2-oxoglutarate dehydrogenase E2 component (dihydrolipoamide succinyltransferase): Rfer_2320.
* Glutaryl-CoA => Crotonoyl-CoA. Glutaryl-CoA + Electron-transferring flavoprotein <=> Crotonoyl-CoA + Reduced electron-transferring flavoprotein + CO2 (R02488, EC 1.3.8.6). Catalysed by glutaryl-CoA dehydrogenase: Rfer_4070.
* Crotonoyl-CoA => (S)-3-Hydroxybutanoyl-CoA. (S)-3-Hydroxybutanoyl-CoA <=> Crotonoyl-CoA + H2O (R03026, EC 4.2.1.17). Catalysed by enoyl-CoA hydratase: Rfer_1573; 3-hydroxyacyl-CoA dehydrogenase / enoyl-CoA hydratase / 3-hydroxybutyryl-CoA epimerase: Rfer_2754.
* (S)-3-Hydroxybutanoyl-CoA => Acetoacetyl-CoA. (S)-3-Hydroxybutanoyl-CoA + NAD+ <=> Acetoacetyl-CoA + NADH + H+ (R01975, EC 1.1.1.35). Catalysed by 3-hydroxyacyl-CoA dehydrogenase / enoyl-CoA hydratase / 3-hydroxybutyryl-CoA epimerase: Rfer_2754.
* Acetoacetyl-CoA => Acetyl-CoA. 2 Acetyl-CoA <=> CoA + Acetoacetyl-CoA (R00238, EC 2.3.1.9). Catalysed by acetyl-CoA C-acetyltransferase: Rfer_2273, Rfer_2385, Rfer_2561, Rfer_1871, Rfer_2753, Rfer_3839, Rfer_0272, Rfer_1000, Rfer_3283, Rfer_2594.
* 5-Hydroxyindoleacetaldehyde => 5-Hydroxyindoleacetate. 5-Hydroxyindoleacetaldehyde + NAD+ + H2O <=> 5-Hydroxyindoleacetate + H+ + NADH (R04903, EC 1.2.1.3). Catalysed by aldehyde dehydrogenase (NAD+): Rfer_1025, Rfer_3585, Rfer_0986.

The pathway described above: Tryptophan metabolism - Rhodoferax ferrireducens
KEGG pathway rfr00380
Class: Metabolism > Amino acid metabolism
